Coenzyme metabolism > tetrahydrofolate metabolism > p-aminobenzoate biosynthesis > aminodeoxychorismate synthase
Lactuca sativa, MapMan bin assignment (PLAZA 5.0)

Identifier: 7.5.1.1
Parent bin: Coenzyme metabolism > tetrahydrofolate metabolism > p-aminobenzoate biosynthesis

Genes assigned to this bin (1):
- Lsat_1_v5_gn_4_181581
